Translation factors in Treponema denticola ATCC 35405

Genome GCF_000008185.1 (Spirochaetota); 11 of 21 orthologous groups present.

- TufA, Translation elongation factor EF-Tu, a GTPase (COG0050): TDE_RS03700 (WP_002669993.1, 395 aa)
- Pth, Peptidyl-tRNA hydrolase (COG0193; EC 3.1.1.29): TDE_RS03095 (WP_002672368.1, 203 aa)
  an N-acyl-L-alpha-aminoacyl-tRNA + H2O = an N-acyl-L-amino acid + a tRNA + H(+)
- PrfA, Protein chain release factor RF1 (COG0216): TDE_RS11745 (WP_002680455.1, 361 aa)
- Efp, Translation elongation factor P (EF-P)/translation initiation factor 5A (eIF-5A) (COG0231): TDE_RS04650 (WP_002671939.1, 187 aa)
- Tsf, Translation elongation factor EF-Ts (COG0264): TDE_RS11080 (WP_002674264.1, 280 aa)
- InfC, Translation initiation factor IF-3 (COG0290): TDE_RS10210 (WP_002668127.1, 194 aa)
- InfA, Translation initiation factor IF-1 (COG0361): TDE_RS09890 (WP_002668257.1, 72 aa)
- FusA, Translation elongation factor EF-G, a GTPase (COG0480): TDE_RS01400 (WP_002681223.1, 683 aa), TDE_RS04545 (WP_002682245.1, 692 aa), TDE_RS05020 (WP_002682356.1, 695 aa)
- InfB, Translation initiation factor IF-2, a GTPase (COG0532): TDE_RS05290 (WP_002682412.1, 896 aa)
- PrfB, Protein chain release factor PrfB (COG1186): TDE_RS09695 (WP_245522415.1, 373 aa)
- SelB, Selenocysteine-specific translation elongation factor SelB (COG3276): TDE_RS09320 (WP_002679687.1, 590 aa)
Not found in this genome: SUI1 (COG0023), SUI2 (COG1093), GCD2 (COG1184), eRF1 (COG1503), GCD7 (COG1601), TIF6 (COG1976), EFB1 (COG2092), PrfC (COG4108), TEF1 (COG5256), GCD11 (COG5257)
